MapMan bin: External stimuli response > symbiont > solute transport
Species: Salvia bowleyana
Database: MapMan bin assignment (PLAZA 5.0)
Identifier: 26.10.4
Parent bin: External stimuli response > symbiont
Child terms with annotated genes: External stimuli response > symbiont > solute transport > lipid transporter (STR) (2)

External stimuli response > symbiont > solute transport > lipid transporter (STR) (2):
SalBow5G4011, SalBow7G3797
